A KEGG organism pathway
Organism: Lactobacillus intestinalis (Prokaryotes > Bacteria > Bacilli > Lactobacillus)
Derived from the reference map by orthology, which does not show that the pathway is active here.

Reaction sequence 1 (genes listed for only part of it)
1) D-Ribulose 5-phosphate + Formaldehyde => D-arabino-Hex-3-ulose 6-phosphate. Reaction R05338. No gene is listed for this step.
2) D-arabino-Hex-3-ulose 6-phosphate => D-Fructose 6-phosphate. Reaction R05339. No gene is listed for this step.
3) D-Fructose 6-phosphate => D-Fructose 1,6-bisphosphate. ATP + D-Fructose 6-phosphate <=> ADP + D-Fructose 1,6-bisphosphate (R00756, EC 2.7.1.11). Catalysed by 6-phosphofructokinase 1: pfkA (KBW87_04415).
4) D-Fructose 1,6-bisphosphate <=> D-Glyceraldehyde 3-phosphate. D-Fructose 1,6-bisphosphate <=> Glycerone phosphate + D-Glyceraldehyde 3-phosphate (R01068, EC 4.1.2.13). Catalysed by fructose-bisphosphate aldolase, class II: KBW87_02685.

Further reactions
* Glycine => L-Serine. 5,10-Methylenetetrahydrofolate + Glycine + H2O <=> Tetrahydrofolate + L-Serine (R00945, EC 2.1.2.1). Catalysed by glycine hydroxymethyltransferase: KBW87_09195.
* 2-Phospho-D-glycerate <=> Phosphoenolpyruvate. 2-Phospho-D-glycerate <=> Phosphoenolpyruvate + H2O (R00658, EC 4.2.1.11). Catalysed by enolase 1/2/3: eno (KBW87_03665).
* Phosphoenolpyruvate => Oxaloacetate. Orthophosphate + Oxaloacetate <=> H2O + Phosphoenolpyruvate + CO2 (R00345, EC 4.1.1.31). Catalysed by phosphoenolpyruvate carboxylase: ppc (KBW87_08915).
* Acetate <=> Acetyl phosphate. ATP + Acetate <=> ADP + Acetyl phosphate (R00315, EC 2.7.2.1). Catalysed by acetate kinase: KBW87_05245.
* Acetyl phosphate <=> Acetyl-CoA. Acetyl-CoA + Orthophosphate <=> CoA + Acetyl phosphate (R00230, EC 2.3.1.8). Catalysed by phosphate acetyltransferase: pta (KBW87_05430).
* L-Serine => 5,10-Methylenetetrahydromethanopterin. L-Serine + 5,6,7,8-Tetrahydromethanopterin <=> 5,10-Methylenetetrahydromethanopterin + Glycine + H2O (R09099, EC 2.1.2.1). Catalysed by glycine hydroxymethyltransferase: KBW87_09195.
* 2-Phospho-D-glycerate <=> 3-Phospho-D-glycerate (R01518, EC 5.4.2.11). Catalysed by 2,3-bisphosphoglycerate-dependent phosphoglycerate mutase: KBW87_00860, KBW87_01655.

The pathway described above: Methane metabolism - Lactobacillus intestinalis
KEGG pathway liq00680
Class: Metabolism > Energy metabolism
